Organism: Moraxella caprae. Proteins placed by automatic annotation (unreviewed entries).

Member: phosphatidylglycerol--prolipoprotein diacylglyceryl transferase (EC 2.5.1.145). Genes: lgt (NCTC12877_01178, A0A378R0F5)
  L-cysteinyl-[prolipoprotein] + a 1,2-diacyl-sn-glycero-3-phospho-(1'-sn-glycerol) = an S-1,2-diacyl-sn-glyceryl-L-cysteinyl-[prolipoprotein] + sn-glycerol 1-phosphate + H(+) [RHEA:56712]

Pathway: lipoprotein biosynthesis (diacylglyceryl transfer) (protein modification) in Moraxella caprae.
